D-glycero-D-manno-heptose 7-phosphate biosynthesis in Escherichia coli O83:H1 str. NRG 857C

Class: Carbohydrate biosynthesis. Proteins placed by automatic annotation (unreviewed entries).

Sub-pathway: D-glycero-alpha-D-manno-heptose 7-phosphate and D-glycero-beta-D-manno-heptose 7-phosphate from sedoheptulose 7-phosphate
Step 1 of 1: D-sedoheptulose-7-phosphate isomerase (EC 5.3.1.28). Genes: gmhA (NRG857_01225, A0A0H3EDD0)
  2 D-sedoheptulose 7-phosphate = D-glycero-alpha-D-manno-heptose 7-phosphate + D-glycero-beta-D-manno-heptose 7-phosphate [RHEA:27489]
